EMBL GEMs Anaeroarcus burkinensis DSM 6283: Amino Acid Metabolism
Organism: Anaeroarcus burkinensis DSM 6283
8 reactions and 9 genes.
The model file names no subsystems; reactions are grouped by the subsystem or pathway that their identifiers have in BiGG, VMH, KEGG or MetaCyc, so a group may be only a fragment of its pathway.

- L-Alanine + H2O + Nicotinamide adenine dinucleotide -> H+ + Nicotinamide adenine dinucleotide - reduced + Ammonium + Pyruvate in the cytosol. L-alanine dehydrogenase (EC 1.4.1.1), encoded by WP_018701996.1.
- L-Aspartate 4-semialdehyde + H+ + Nicotinamide adenine dinucleotide phosphate - reduced + Putrescine -> H2O + Nicotinamide adenine dinucleotide phosphate + Carboxyspermidine in the cytosol. Carboxyspermidine dehydrogenase (EC 1.5.1.43), encoded by WP_027938102.1.
- H+ + Carboxyspermidine -> CO2 + Spermidine in the cytosol. Carboxynorspermidine decarboxylase (EC 4.1.1.96), encoded by WP_027938103.1.
- LL-2,6-Diaminoheptanedioate + 2-Oxoglutarate -> L-Glutamate + H+ + H2O + 2,3,4,5-Tetrahydrodipicolinate in the cytosol. LL-diaminopimelate aminotransferase (EC 2.6.1.83), encoded by WP_027937968.1.
- N2-Acetyl-L-ornithine + L-Glutamate <-> N-Acetyl-L-glutamate + Ornithine in the cytosol. Ornithine transacetylase (EC 2.3.1.35), encoded by WP_018703329.1 or WP_027937461.1.
- ATP + Coenzyme A + 4-Hydroxyphenylacetate -> AMP + Diphosphate + 4 Hydroxyphenylacetyl CoA C29H42N7O18P3S in the cytosol. Phenylacetate-CoA ligase (hydroxyphenylacetate) (EC 6.2.1.-), encoded by WP_027937813.1.
- ATP + Coenzyme A + Indole 3 acetate -> AMP + Diphosphate + S-2-(indol-3-yl)acetyl-CoA in the cytosol. Phenylacetate-CoA ligase (indoleacetate), encoded by WP_027937813.1.
- Glyceraldehyde 3-phosphate + L-Glutamine + Alpha-D-Ribose 5-phosphate -> L-Glutamate + H+ + 3 H2O + Phosphate + Pyridoxal 5'-phosphate in the cytosol. Pyridoxal-5-phosphate synthase, encoded by WP_027938267.1 and WP_027938268.1.

Genes: WP_018701996.1, WP_027938103.1, WP_027938102.1, WP_027937968.1, WP_018703329.1, WP_027937461.1, WP_027937813.1, WP_027938267.1, WP_027938268.1